Ascorbate Metabolism (SMP0385702, PW394185)

Organism: Neisseria macacae ATCC 33926
Category: Metabolite Pathway / Metabolic
Propagated by homology from SMP0000814

Reactions among these elements:
1. Hydrogen peroxide + Hydrogen Ion + 2 Ascorbic acid => Dehydroascorbic acid + Ascorbic acid + 2 Water
2. Dehydroascorbic acid => 2,3-Diketo-L-gulonate + Hydrogen Ion
3. Dehydroascorbic acid + Water => dehydroascorbate (bicyclic form)
4. dehydroascorbate (bicyclic form) => Hydrogen Ion + 2,3-Diketo-L-gulonate

Proteins:
Transporter; UDP-N-acetylglucosamine 1-carboxyvinyltransferase; Uncharacterized protein; Phosphocarrier protein HPr; Membrane protein

Genes in the diagram:
romA, HMPREF9418_0700, HMPREF9418_0259, sucA, murA, hldE2, HMPREF9418_2873, HMPREF9418_1895, HMPREF9418_1451, ptsH, ptsN, HMPREF9418_2892, HMPREF9418_1343

Compounds and other labels in the diagram:
2,3-Diketo-L-gulonate; 3-Dehydro-L-gulonate; 3-keto-L-gulonate 6-phosphate; Adenosine diphosphate; Adenosine triphosphate; Ascorbic acid; Carbon dioxide; dehydroascorbate (bicyclic form); Dehydroascorbic acid; Hydrogen Ion; Hydrogen peroxide; L-ascorbate 6-phosphate;  L-ribulose 5-phosphate; L-xylulose -5-phosphate; NAD; NADH; Phosphate; Protein; Water; Xylulose 5-phosphate

Description:
E. coli is able to utilize L-ascorbate (vitamin C) as the sole source of carbon under anaerobic and aerobic conditions. Ascorbic acid in the cytoplasm is processed through a spontaneous reaction with a hydrogen ion and hydrogen peroxide, producing water, dehydroascorbic acid and ascorbic acid. Dehydroascorbic acid reacts with water spontaneously producing an isomer, dehydroascorbate (bicyclic form). The compound then loses a hydrogen ion resulting in a 2,3-Diketo-L-gulonate which is then reduced through a NADH dependent 2,3 diketo-L-gulonate reductase, releasing a NAD and 3-Dehydro-L-gulonate. 3-Dehydro-L-gulonate is phosphorylated through an ATP mediated L-xylulose/3-keto-L-gulonate kinase resulting in an ADP, hydrogen ion and a 3-Keto-L-gulonate 6 phosphate. L-ascorbate can also be imported and converted to L-ascorbate-6-phosphate by the L-ascorbate PTS transporter. L-ascorbate-6-phosphate reacts with a probable L-ascorbate-6-phosphate lactonase ulaG, resulting in a 3-keto-L-gulonate 6-phosphate. The compound 3-keto-L-gulonate 6-phosphate can then be processed aerobically or anaerobically. Aerobic: 3-keto-L-gulonate 6-phosphate is decarboxylated by a 3-keto-L-gulonate-6-phosphate decarboxylase ulaD, releasing carbon dioxide and L-xylulose-5-phosphate, which is then changed into an isomer by L-ribulose-5-phosphate 3-epimerase ulaE, resulting in L-ribulose 5-phosphate. The product also changes into a different isomer through a L-ribulose-5-phosphate 4-epimerase ulaF resulting in Xylulose 5-phosphate, which is finally used as part of the pentose phosphate pathway. Anaerobic: 3-keto-L-gulonate 6-phosphate is decarboxylated by 3-keto-L-gulonate 6-phosphate decarboxylase sgbH, releasing carbon dioxide and L-xylulose-5-phosphate, which is changed into an isomer by predicted L-xylulose 5-phosphate 3-epimerase, resulting in L-ribulose 5-phosphate. The product again changes into a different isomer through a L-ribulose-5-phosphate 4-epimerase resulting in Xylulose 5-phosphate. Xylulose 5-phosphate then continues as part of the pentose phosphate pathway. Expression of the ula regulon is regulated by the L-ascorbate 6-phosphate-binding repressor UlaR and by cAMP-CRP. Under aerobic conditions, metabolism of L-ascorbate is hindered by the special reactivity and toxicity of this compound in the presence of oxygen.